# beta-Lactam resistance - Arcobacter porcinus
KEGG pathway apoc01501
Organism: Arcobacter porcinus (Prokaryotes > Bacteria > Campylobacterota > Arcobacter)
Genes are placed on KEGG's reference pathway by orthology. The organism may not use every step.
Class: Human Diseases > Drug resistance: antimicrobial

Interactions and regulation (reference wiring, genes placed by orthology)
  beta-Lactam antibiotics inhibits pbpA, mrdA, ftsI and the complex of APORC_0566 [acrB]/APORC_2048 [acrB] + APORC_0567 [acrA]/APORC_2047 [acrA] + APORC_0513 [tolC] group (APORC_0513 [tolC], APORC_0568 [tolC], APORC_0644 [tolC], APORC_2049 [oprM]).

Genes
  APORC_0696: glycosyl hydrolase, family 3 [K01207; EC 3.2.1.52]
  APORC_0567: RND family efflux system, membrane fusion protein [K03585]
  APORC_2047: RND family efflux system, membrane fusion protein [K03585]
  APORC_0566: RND family efflux system, inner membrane transporter, AcrB family [K18138]
  APORC_2048: RND family efflux system, inner membrane transporter, AcrB family [K18138]
  APORC_2049: RND family efflux system, outer membrane channel protein, TolC family [K18139]
  APORC_0513: RND family efflux system, outer membrane channel protein, TolC family [K12340]
  APORC_0568: RND family efflux system, outer membrane channel protein, TolC family [K12340]
  APORC_0644: RND family efflux system, outer membrane channel protein, TolC family [K12340]
  pbpA (APORC_1652): penicillin-binding protein 1A [K05366; EC 2.4.99.28, 3.4.16.4]
  mrdA (APORC_0647): penicillin-binding protein 2 [K05515; EC 3.4.16.4]
  ftsI (APORC_0486): cell division protein FtsI / penicillin-binding protein [K03587; EC 3.4.16.4]
